Organism: Carica papaya
Source: MapMan bin assignment (PLAZA 5.0)

Genes assigned to this bin (3):
- Cpa.g.sc17.85
- Cpa.g.sc17.87
- Cpa.g.sc17.88

MapMan bin: Cell cycle organisation > cytokinesis > cell-plate formation > cell plate maturation factor (AIR9)
Identifier: 13.4.2.5
Parent bin: Cell cycle organisation > cytokinesis > cell-plate formation
